Oxidoreductases: acting on the aldehyde or oxo group of donors (EC 1.2) in the metabolic network maranas_iRS1597 of Arabidopsis thaliana (Mouse-ear cress)

- aldehyde dehydrogenase (NAD(+)) (R01752_LSQBKT_c_RSQBKT_): (R)-glycerate + NADH + 2 H(+) <=> NAD(+) + D-glyceraldehyde + H2O [cytoplasm]. Genes: ALDH7B4. EC 1.2.1.3
- methylmalonate-semialdehyde dehydrogenase (CoA acylating) (R00935_LSQBKT_c_RSQBKT_): (S)-2-methyl-3-oxopropanoate + CoA + NAD(+) => propanoyl-CoA + NADH + CO2 [cytoplasm]. Genes: AT2G14170. EC 1.2.1.27
- aldehyde dehydrogenase (NAD(+)) (R05050_LSQBKT_c_RSQBKT_): NAD(+) + 4-acetamidobutanal + H2O => NADH + 2 H(+) + 4-acetamidobutanoate [cytoplasm]. Genes: ALDH7B4. EC 1.2.1.3
- L-glutamate gamma-semialdehyde dehydrogenase (R00245_LSQBKT_c_RSQBKT_): L-glutamate 5-semialdehyde + NAD(+) + H2O <=> NADH + 2 H(+) + L-glutamate [cytoplasm]. Genes: ALDH12A1. EC 1.2.1.88
- aldehyde dehydrogenase (NAD(+)) (R06366_LSQBKT_c_RSQBKT_): NAD(+) + (4S)-perillyl aldehyde + H2O => NADH + perillate + H(+) [cytoplasm]. Genes: ALDH7B4. EC 1.2.1.3
- (R03283_LSQBKT_c_RSQBKT_): NAD(+) + 4-(trimethylamino)butanal + H2O => NADH + 2 H(+) + 4-(trimethylamino)butanoate [cytoplasm]. EC 1.2.1.47, 1.2.1.3
- oxoglutarate dehydrogenase (succinyl-transferring) (R00621_LSQBKT_m_RSQBKT_): CO2 + 3-carboxy-1-hydroxypropylthiamine diphosphate => 2-oxoglutarate + 5 H(+) + thiamine diphosphate [mitochondrion]. Genes: AT3G55410 or AT5G65750. EC 1.2.4.2
- 3-methyl-2-oxobutanoate dehydrogenase (2-methylpropanoyl-transferring) (R01701_LSQBKT_c_RSQBKT_): CO2 + [Dihydrolipoyllysine-residue (2-methylpropanoyl)transferase] S-(2-methylpropanoyl)dihydrolipoyllysine => 3-methyl-2-oxobutanoate + Enzyme N6-(lipoyl)lysine [cytoplasm]. Genes: (AT1G21400 and AT5G09300 and BCDH BETA1 and DIN4) or AT5G34780. EC 1.2.4.4
- 3-methyl-2-oxobutanoate dehydrogenase (2-methylpropanoyl-transferring) (R01702_LSQBKT_c_RSQBKT_): 4-methyl-2-oxopentanoate + Enzyme N6-(lipoyl)lysine => CO2 + [Dihydrolipoyllysine-residue (2-methylpropanoyl)transferase] S-(3-methylbutanoyl)dihydrolipoyllysine [cytoplasm]. Genes: (AT1G21400 and AT5G09300 and BCDH BETA1 and DIN4) or AT5G34780. EC 1.2.4.4
- (R01940_LSQBKT_c_RSQBKT_): 2-oxoadipate + Enzyme N6-(lipoyl)lysine => CO2 + [Dihydrolipoyllysine-residue succinyltransferase] S-glutaryldihydrolipoyllysine [cytoplasm]. Genes: AT3G55410 and AT5G65750. EC 1.2.4.-
- cinnamoyl-CoA reductase (R02220_LSQBKT_c_RSQBKT_): NADPH + H(+) + (E)-sinapoyl-CoA => CoA + NADP(+) + (E)-sinapaldehyde [cytoplasm]. Genes: AT1G15950 or AT1G80820. EC 1.2.1.44
- cinnamoyl-CoA reductase (R02506_LSQBKT_c_RSQBKT_): CoA + (E)-cinnamaldehyde + NADP(+) <=> NADPH + (E)-cinnamoyl-CoA + H(+) [cytoplasm]. Genes: AT1G15950. EC 1.2.1.44
- aldehyde dehydrogenase (NAD(+)) (R02940_LSQBKT_c_RSQBKT_): NAD(+) + prop-2-ynal + H2O => NADH + 2 H(+) + propynoate [cytoplasm]. Genes: ALDH7B4. EC 1.2.1.3
- pyruvate dehydrogenase (acetyl-transferring) (R03270_LSQBKT_c_RSQBKT_): thiamine diphosphate + [Dihydrolipoyllysine-residue acetyltransferase] S-acetyldihydrolipoyllysine => 2-(1-hydroxyethyl)thiamine diphosphate + Enzyme N6-(lipoyl)lysine [cytoplasm]. Genes: AT1G59900 and PDH-E1 ALPHA and PDH-E1 BETA and AT2G34590. EC 1.2.4.1
- aldehyde dehydrogenase (NAD(+)) (R05119_LSQBKT_c_RSQBKT_): NAD(+) + but-3-ynal + H2O => NADH + 2 H(+) + 3-butynoate [cytoplasm]. Genes: ALDH7B4. EC 1.2.1.3
- abscisic-aldehyde oxidase (R06957_LSQBKT_c_RSQBKT_): 2-cis-(+)-abscisic aldehyde + O2 + H2O <=> H(+) + 2-cis-(+)-abscisate + H2O2 [cytoplasm]. Genes: AT2G27150. EC 1.2.3.14
- coniferyl-aldehyde dehydrogenase (R07441_LSQBKT_c_RSQBKT_): NADH + 2 H(+) + (E)-sinapate => NAD(+) + (E)-sinapaldehyde + H2O [cytoplasm]. Genes: ALDH2C4. EC 1.2.1.68
- coniferyl-aldehyde dehydrogenase (R07442_LSQBKT_c_RSQBKT_): NADPH + 2 H(+) + (E)-sinapate => NADP(+) + (E)-sinapaldehyde + H2O [cytoplasm]. Genes: ALDH2C4. EC 1.2.1.68
- 3-methyl-2-oxobutanoate dehydrogenase (2-methylpropanoyl-transferring) (R07600_LSQBKT_c_RSQBKT_): thiamine diphosphate + [Dihydrolipoyllysine-residue (2-methylpropanoyl)transferase] S-(2-methylpropanoyl)dihydrolipoyllysine => 2-methyl-1-hydroxypropylthiamine diphosphate + Enzyme N6-(lipoyl)lysine [cytoplasm]. Genes: (AT1G21400 and AT5G09300 and BCDH BETA1 and DIN4) or AT5G34780. EC 1.2.4.4
- 3-methyl-2-oxobutanoate dehydrogenase (2-methylpropanoyl-transferring) (R07602_LSQBKT_c_RSQBKT_): thiamine diphosphate + [Dihydrolipoyllysine-residue (2-methylpropanoyl)transferase] S-(3-methylbutanoyl)dihydrolipoyllysine => 3-Methyl-1-hydroxybutyl-ThPP + Enzyme N6-(lipoyl)lysine [cytoplasm]. Genes: (AT1G21400 and AT5G09300 and BCDH BETA1 and DIN4) or AT5G34780. EC 1.2.4.4
- aldehyde dehydrogenase (NAD(+)) (R02957_LSQBKT_c_RSQBKT_): D-glucurono-3,6-lactone + NAD(+) + 2 H2O <=> D-glucarate + NADH + 3 H(+) [cytoplasm]. Genes: ALDH7B4. EC 1.2.1.3
- 3-methyl-2-oxobutanoate dehydrogenase (2-methylpropanoyl-transferring) (R07599_LSQBKT_c_RSQBKT_): CO2 + 2-methyl-1-hydroxypropylthiamine diphosphate => 4 H(+) + thiamine diphosphate + 3-methyl-2-oxobutanoate [cytoplasm]. Genes: (AT1G21400 and AT5G09300 and BCDH BETA1 and DIN4) or AT5G34780. EC 1.2.4.4
- 3-methyl-2-oxobutanoate dehydrogenase (2-methylpropanoyl-transferring) (R07601_LSQBKT_c_RSQBKT_): 4 H(+) + thiamine diphosphate + 4-methyl-2-oxopentanoate => CO2 + 3-Methyl-1-hydroxybutyl-ThPP [cytoplasm]. Genes: (AT1G21400 and AT5G09300 and BCDH BETA1 and DIN4) or AT5G34780. EC 1.2.4.4
- (R00538_LSQBKT_c_RSQBKT_): NADH + Carboxylate <=> NAD(+) + an aldehyde + H2O [cytoplasm]. Genes: AT1G23800. EC 1.2.1.3, 1.2.1.5
- aldehyde dehydrogenase (NAD(+)) (R00631_LSQBKT_c_RSQBKT_): NADH + Fatty acid => NAD(+) + an aldehyde + H2O [cytoplasm]. Genes: ALDH7B4. EC 1.2.1.3
- aldehyde dehydrogenase (NAD(+)) (R04903_LSQBKT_c_RSQBKT_): (5-hydroxyindol-3-yl)acetaldehyde + NAD(+) + H2O => NADH + 2 H(+) + (5-hydroxyindol-3-yl)acetate [cytoplasm]. Genes: ALDH7B4. EC 1.2.1.3
- aldehyde dehydrogenase (NAD(+)) (R04065_LSQBKT_c_RSQBKT_): NADH + 2 H(+) + imidazole-4-acetate => NAD(+) + imidazole-4-acetaldehyde + H2O [cytoplasm]. Genes: ALDH7B4. EC 1.2.1.3
- aldehyde dehydrogenase (NAD(+)) (R00904_LSQBKT_c_RSQBKT_): NADH + beta-alanine + 2 H(+) => NAD(+) + 3-aminopropanal + H2O [cytoplasm]. Genes: ALDH7B4. EC 1.2.1.3
- (R00705_LSQBKT_c_RSQBKT_): CoA + NAD(+) + 3-oxopropanoate => acetyl-CoA + NADH + CO2 [cytoplasm]. EC 1.2.1.27
- 2-oxoglutarate synthase (R01197_LSQBKT_m_RSQBKT_): succinyl-CoA + CO2 + a reduced ferredoxin [iron-sulfur] cluster => CoA + 2-oxoglutarate + an oxidized ferredoxin [iron-sulfur] cluster [mitochondrion]. EC 1.2.7.3
- oxoglutarate dehydrogenase (succinyl-transferring) (R08549_LSQBKT_c_RSQBKT_): succinyl-CoA + NADH + CO2 <=> CoA + NAD(+) + 2-oxoglutarate [cytoplasm]. Genes: AT5G65750. EC 1.2.4.2
- aldehyde dehydrogenase (NAD(+)) (R04506_LSQBKT_c_RSQBKT_): 3alpha,7alpha-Dihydroxy-5beta-cholestanate + NADH + H(+) => (25R)-3alpha,7alpha-dihydroxy-5beta-cholestan-26-al + NAD(+) + H2O [cytoplasm]. Genes: ALDH7B4. EC 1.2.1.3
- aldehyde dehydrogenase (NAD(+)) (R03869_LSQBKT_c_RSQBKT_): (S)-2-methyl-3-oxopropanoate + NAD(+) + H2O => NADH + methylmalonate + 2 H(+) [cytoplasm]. Genes: ALDH7B4. EC 1.2.1.3
- cinnamoyl-CoA reductase (R01615_LSQBKT_c_RSQBKT_): (E)-4-coumaroyl-CoA + NADPH + H(+) => CoA + NADP(+) + (E)-4-coumaraldehyde [cytoplasm]. Genes: AT1G15950 or AT1G80820. EC 1.2.1.44
- cinnamoyl-CoA reductase (R01941_LSQBKT_c_RSQBKT_): CoA + NADP(+) + (E)-caffeyl aldehyde <=> (E)-caffeoyl-CoA + NADPH + H(+) [cytoplasm]. Genes: AT1G15950. EC 1.2.1.44
- cinnamoyl-CoA reductase (R02193_LSQBKT_c_RSQBKT_): (E)-feruloyl-CoA + NADPH + H(+) => CoA + NADP(+) + (E)-coniferaldehyde [cytoplasm]. Genes: AT1G15950 or AT1G80820. EC 1.2.1.44
- cinnamoyl-CoA reductase (R06569_LSQBKT_c_RSQBKT_): CoA + NADP(+) + 3 H(+) + 5-Hydroxyconiferaldehyde <=> 5-Hydroxyferuloyl-CoA + NADPH [cytoplasm]. Genes: AT1G15950. EC 1.2.1.44
- glyceraldehyde-3-phosphate dehydrogenase (phosphorylating) (R01061_LSQBKT_c_RSQBKT_): (2R)-3-phospho-glyceroyl phosphate + NADH + H(+) <=> NAD(+) + D-glyceraldehyde 3-phosphate + phosphate [cytoplasm]. Genes: AT1G13440 and GAPC1 and GAPCP-1. EC 1.2.1.12
- (R02549_LSQBKT_c_RSQBKT_): NADH + 4-aminobutanoate + 2 H(+) <=> NAD(+) + 4-aminobutanal + H2O [cytoplasm]. Genes: AT1G23800. EC 1.2.1.19, 1.2.1.3
- N-acetyl-gamma-glutamyl-phosphate reductase (R03443_LSQBKT_c_RSQBKT_): N-acetyl-L-glutamate 5-semialdehyde + NADP(+) + phosphate <=> NADPH + N-acetyl-L-glutamyl 5-phosphate + H(+) [cytoplasm]. Genes: AT2G19940. EC 1.2.1.38
- (R00711_LSQBKT_c_RSQBKT_): NADP(+) + acetaldehyde + H2O <=> NADPH + 2 H(+) + acetate [cytoplasm]. EC 1.2.1.4, 1.2.1.19, 1.2.1.3, 1.2.1.5
- aspartate-semialdehyde dehydrogenase (R02291_LSQBKT_c_RSQBKT_): 4-phospho-L-aspartate + NADPH + H(+) <=> NADP(+) + L-aspartate 4-semialdehyde + phosphate [cytoplasm]. Genes: AT1G14810. EC 1.2.1.11
- betaine-aldehyde dehydrogenase (R02565_LSQBKT_c_RSQBKT_): NADH + 2 H(+) + glycine betaine => NAD(+) + betaine aldehyde + H2O [cytoplasm]. Genes: AT1G74920 and ALDH10A9. EC 1.2.1.8, 1.2.1.19
- betaine-aldehyde dehydrogenase (R02566_LSQBKT_c_RSQBKT_): NADPH + 2 H(+) + glycine betaine => NADP(+) + betaine aldehyde + H2O [cytoplasm]. Genes: AT1G74920 and ALDH10A9. EC 1.2.1.8, 1.2.1.19
- glutamate-5-semialdehyde dehydrogenase (R03313_LSQBKT_c_RSQBKT_): L-glutamate 5-semialdehyde + NADP(+) + phosphate <=> L-glutamyl 5-phosphate + NADPH + H(+) [cytoplasm]. Genes: AT3G55610. EC 1.2.1.41
